A KEGG organism pathway
Organism: Alteromonas pelagimontana (Prokaryotes > Bacteria > other Gammaproteobacteria > Alteromonas)
The steps and any description are KEGG's general ones. This genome's genes are matched to them by orthology.

Genes:
- CA267_000185: peptidylprolyl isomerase [K03767; EC 5.2.1.8]
- CA267_006040: peptidyl-prolyl cis-trans isomerase [K03767; EC 5.2.1.8]

The pathway described above: Viral life cycle - HIV-1 - Alteromonas pelagimontana
KEGG pathway apel03250
Class: Genetic Information Processing > Information processing in viruses
